Organism: Rattus norvegicus (translated from human by orthology)
Evidence: text mining, prediction, high-throughput screens or automatic expansion of pathway diagrams; not curated as such by hand

Text-mined or predicted regulation:
- Transcription factors without a cited paper, each regulates transcription of [this gene product]: A0A8I5ZMQ8, Ets1, Foxa1, Foxp1, Hnf4a, Tfap2c, Zfp263 [PAZAR, DoRothEA confidence D]; Etv1, Irf1, Nfya, Nfyb, Nrf1, Rara, Snapc4, Terf2 [ReMap, DoRothEA confidence D]; Sp2 [HOCOMOCO, ReMap, DoRothEA confidence C]

Target: Mia3
Identifier: A0A0G2JVM2